Pathway: DNA replication - Candidatus Phytoplasma australasiaticum subsp. australasiaticum
KEGG pathway pphs03030
Organism: Candidatus Phytoplasma australasiaticum subsp. australasiaticum (Prokaryotes > Bacteria > Mycoplasmatota > Phytoplasma)
The steps and any description are KEGG's general ones. This genome's genes are matched to them by orthology.
Only part of this genome's gene assignments is listed here.
Class: Genetic Information Processing > Replication and repair

[Genes]
  ligA (H7685_001620): NAD-dependent DNA ligase LigA [K01972; EC 6.5.1.2]
  dnaB (H7685_002355): replicative DNA helicase [K02314; EC 5.6.2.3]
  dnaG (H7685_001475): DNA primase [K02316; EC 2.7.7.101]
  H7685_000520: PHP domain-containing protein [K02337; EC 2.7.7.7]
  dnaN (H7685_002405): DNA polymerase III subunit beta [K02338; EC 2.7.7.7]
  H7685_000805: hypothetical protein [K02341; EC 2.7.7.7]
  dnaX (H7685_002510): DNA polymerase III subunit gamma\/tau [K02343; EC 2.7.7.7]
  ssb (H7685_002340): single-strand DNA-binding protein [K03111]
  H7685_002485: PHP domain-containing protein [K03763; EC 2.7.7.7]
